[NiFe] hydrogenase maturation in Desulfoplanes formicivorans

Class: Protein modification. Proteins placed by automatic annotation (unreviewed entries).

Member. Genes: DPF_2003 (A0A194AJQ0)
  C-terminal L-cysteinyl-[HypE protein] + carbamoyl phosphate + ATP + H2O = C-terminal S-carboxamide-L-cysteinyl-[HypE protein] + AMP + phosphate + diphosphate + H(+) [RHEA:55636]
